Menaquinone biosynthesis in Bacterioplanes sanyensis

Class: Quinol/quinone metabolism. Proteins placed by automatic annotation (unreviewed entries).

Sub-pathway: menaquinol from 1,4-dihydroxy-2-naphthoate
Step 1 of 2: 1,4-dihydroxy-2-naphthoate polyprenyltransferase (EC 2.5.1.74). Genes: menA (CHH28_15150, A0A222FLM6)
  an all-trans-polyprenyl diphosphate + 1,4-dihydroxy-2-naphthoate + H(+) = a 2-demethylmenaquinol + CO2 + diphosphate [RHEA:26478]
Step 2 of 2: demethylmenaquinone methyltransferase (EC 2.1.1.163); 2-methoxy-6-polyprenyl-1,4-benzoquinol methylase (EC 2.1.1.201). Genes: ubiE (CHH28_02465, A0A222FG40)
  a 2-demethylmenaquinol + S-adenosyl-L-methionine = a menaquinol + S-adenosyl-L-homocysteine + H(+) [RHEA:42640]
  a 2-methoxy-6-(all-trans-polyprenyl)benzene-1,4-diol + S-adenosyl-L-methionine = a 5-methoxy-2-methyl-3-(all-trans-polyprenyl)benzene-1,4-diol + S-adenosyl-L-homocysteine + H(+) [RHEA:28286]
